Malonyl-CoA biosynthesis in Streptomyces triticirhizae

Class: Lipid metabolism. Proteins placed by automatic annotation (unreviewed entries).

Sub-pathway: malonyl-CoA from acetyl-CoA
Step 1 of 1: acetyl-CoA carboxytransferase (EC 2.1.3.15). Genes: EBN88_05820 (A0A3M2M3J2)
  N(6)-carboxybiotinyl-L-lysyl-[protein] + acetyl-CoA = N(6)-biotinyl-L-lysyl-[protein] + malonyl-CoA [RHEA:54728]
